Organism: Flavihumibacter petaseus NBRC 106054. Proteins placed by automatic annotation (unreviewed entries).

Sub-pathway: L-homocysteine from O-succinyl-L-homoserine
Step 1 of 1. Genes: metZ (FPE01S_04_00220, A0A0E9N4M1)
  O-succinyl-L-homoserine + hydrogen sulfide = L-homocysteine + succinate [RHEA:27826]

Sub-pathway: L-homoserine from L-aspartate
Step 1 of 3: aspartate kinase (EC 2.7.2.4). Genes: lysC (FPE01S_01_02410, A0A0E9MUH6), lysC (FPE01S_03_04980, A0A0E9N479)
  L-aspartate + ATP = 4-phospho-L-aspartate + ADP [RHEA:23776]
Step 1 of 3: aspartate kinase (EC 2.7.2.4); homoserine dehydrogenase (EC 1.1.1.3). Genes: thrA (FPE01S_01_01670, A0A0E9MVJ7)
  L-aspartate + ATP = 4-phospho-L-aspartate + ADP [RHEA:23776]
  L-homoserine + NAD(+) = L-aspartate 4-semialdehyde + NADH + H(+) [RHEA:15757]
  L-homoserine + NADP(+) = L-aspartate 4-semialdehyde + NADPH + H(+) [RHEA:15761]
Step 2 of 3: aspartate-semialdehyde dehydrogenase (EC 1.2.1.11). Genes: asd (FPE01S_01_10060, A0A0E9MWW7)
  L-aspartate 4-semialdehyde + phosphate + NADP(+) = 4-phospho-L-aspartate + NADPH + H(+) [RHEA:24284]
Step 3 of 3: homoserine dehydrogenase (EC 1.1.1.3). Genes: hom (FPE01S_04_00880, A0A0E9N661)
  L-homoserine + NADP(+) = L-aspartate 4-semialdehyde + NADPH + H(+) [RHEA:15761]

Sub-pathway: L-methionine from L-homocysteine (MetE route)
Step 1 of 1: 5-methyltetrahydropteroyltriglutamate--homocysteine S-methyltransferase (EC 2.1.1.14). Genes: metE (FPE01S_02_04550, A0A0E9N1Y5)
  5-methyltetrahydropteroyltri-L-glutamate + L-homocysteine = tetrahydropteroyltri-L-glutamate + L-methionine [RHEA:21196]

Sub-pathway: L-methionine from L-homocysteine (MetH route)
Step 1 of 1: methionine synthase (EC 2.1.1.13). Genes: FPE01S_01_09820 (A0A0E9MWL4)
  (6S)-5-methyl-5,6,7,8-tetrahydrofolate + L-homocysteine = (6S)-5,6,7,8-tetrahydrofolate + L-methionine [RHEA:11172]

Sub-pathway: O-acetyl-L-homoserine from L-homoserine
Step 1 of 1: homoserine O-acetyltransferase (EC 2.3.1.31). Genes: metX (FPE01S_04_00200, A0A0E9N470)
  L-homoserine + acetyl-CoA = O-acetyl-L-homoserine + CoA [RHEA:13701]

Pathway: L-methionine biosynthesis via de novo pathway (amino-acid biosynthesis) in Flavihumibacter petaseus NBRC 106054.
